(R)-pantothenate biosynthesis in Phytophthora infestans T30-4

Class: Cofactor biosynthesis. Proteins placed by automatic annotation (unreviewed entries).

Sub-pathway: (R)-pantoate from 3-methyl-2-oxobutanoate
Step 1 of 2: 3-methyl-2-oxobutanoate hydroxymethyltransferase (EC 2.1.2.11). Genes: PITG_08669 (D0NCW7)
  (6R)-5,10-methylene-5,6,7,8-tetrahydrofolate + 3-methyl-2-oxobutanoate + H2O = 2-dehydropantoate + (6S)-5,6,7,8-tetrahydrofolate [RHEA:11824]

Sub-pathway: (R)-pantothenate from (R)-pantoate and beta-alanine
Step 1 of 1: pantoate--beta-alanine ligase (AMP-forming) (EC 6.3.2.1). Genes: PITG_10519 (D0NFI2)
  (R)-pantoate + beta-alanine + ATP = (R)-pantothenate + AMP + diphosphate + H(+) [RHEA:10912]
